Organism: Streptomyces sviceus ATCC 29083. Proteins placed by automatic annotation (unreviewed entries).

Sub-pathway: 3,4-dihydroxybenzoate from 3-dehydroquinate
Step 2 of 2: 3-dehydroshikimate dehydratase (EC 4.2.1.118). Genes: SSEG_06805 (B5I5I3)
  3-dehydroshikimate = 3,4-dihydroxybenzoate + H2O [RHEA:24848]

Pathway: 3,4-dihydroxybenzoate biosynthesis (aromatic compound metabolism) in Streptomyces sviceus ATCC 29083.
